Organism: Zea mays B97
Source: MaizeGDB_E2P2_B97 E2P2 pathway table (computationally predicted pathway/genome database)

Reactions in order:
1. α-D-glucose 6-phosphate <=> β-D-glucose 6-phosphate (EC 5.1.3.15; spontaneous)
   enzyme: glucose-6-phosphate 1-epimerase, encoded by Zm00018ab069790, Zm00018ab163160, Zm00018ab184490, Zm00018ab214910, Zm00018ab310450, Zm00018ab324690, Zm00018ab434640
2. UDP-α-D-glucose + diphosphate <=> α-D-glucopyranose 1-phosphate + UTP + H+ (EC 2.7.7.64, 2.7.7.9)
   enzyme: UTP-monosaccharide-1-phosphate uridylyltransferase, encoded by Zm00018ab236060, Zm00018ab241160, Zm00018ab286170
3. β-D-fructofuranose 6-phosphate <=> α-D-glucose 6-phosphate (EC 5.3.1.9)
   enzyme: glucose-6-phosphate isomerase, encoded by Zm00018ab061640, Zm00018ab103510, Zm00018ab330810
4. D-glucopyranose 6-phosphate <=> α-D-glucopyranose 1-phosphate (EC 5.4.2.2)
   enzyme: phosphoglucomutase (alpha-D-glucose-1,6-bisphosphate-dependent), encoded by Zm00018ab057230, Zm00018ab125760, Zm00018ab165060, Zm00018ab224810, Zm00018ab320630, Zm00018ab323560, Zm00018ab383890
5. H+ + α-D-glucopyranose 1-phosphate + ATP => ADP-α-D-glucose + diphosphate (EC 2.7.7.27)
   enzyme: glucose-1-phosphate adenylyltransferase, encoded by Zm00018ab012700, Zm00018ab045410, Zm00018ab058560, Zm00018ab076990, Zm00018ab100050, Zm00018ab164360, Zm00018ab182920, Zm00018ab193380, Zm00018ab236030, Zm00018ab292740, Zm00018ab311090, Zm00018ab318380, Zm00018ab365720, Zm00018ab446350, Zm00018ab446360
6. ADP-α-D-glucose + a (1→4)-α-D-glucan => ADP + a (1→4)-α-D-glucan (EC 2.4.1.21)
   enzyme: starch synthase, encoded by Zm00018ab008800, Zm00018ab072160, Zm00018ab161350, Zm00018ab199270, Zm00018ab202180, Zm00018ab231610, Zm00018ab264590, Zm00018ab293480, Zm00018ab371390, Zm00018ab394020, Zm00018ab433110, Zm00018ab435790, Zm00018ab452430
7. a (1→4)-α-D-glucan => a (1,6)-α-D-glucosyl-(1,4)-α-glucan (EC 2.4.1.18)
   no enzyme is linked to this step in the database
8. n (1,6)-α-D-glucosyl-(1,4)-α-glucan + n H2O => n maltooligosaccharide + n (1,6)-α-D-glucosyl-(1,4)-α-glucan (EC 3.2.1.68)
   enzyme: isoamylase, encoded by Zm00018ab088440, Zm00018ab103740, Zm00018ab180640, Zm00018ab187170, Zm00018ab284760, Zm00018ab301090, Zm00018ab331070, Zm00018ab340910, Zm00018ab353520, Zm00018ab435560, Zm00018ab440130
9. n (1,6)-α-D-glucosyl-(1,4)-α-glucan => n amylopectin (location: chloroplast stroma)
   no enzyme is linked to this step in the database
10. ADP-α-D-glucose + n (1→4)-α-D-glucan => ADP + n α-amylose (EC 2.4.1.242)
   enzyme: NDP-glucose--starch glucosyltransferase, encoded by Zm00018ab000070, Zm00018ab319930, Zm00018ab396070
   follows step 6
11. n α-amylose => n amylopectin (EC 2.4.1.18)
   enzyme: 1,4-alpha-glucan branching enzyme, encoded by Zm00018ab086250, Zm00018ab237510, Zm00018ab252550, Zm00018ab283460, Zm00018ab285290, Zm00018ab285300, Zm00018ab375560, Zm00018ab389780
12. n amylopectin + α-amylose => n starch
   no enzyme is linked to this step in the database
   follows step 10, 9
13. sucrose + H2O => β-D-fructofuranose + D-glucopyranose (EC 3.2.1.26, 3.2.1.48)
   enzyme: beta-fructofuranosidase, encoded by Zm00018ab015840, Zm00018ab069330, Zm00018ab069340, Zm00018ab077440, Zm00018ab085830, Zm00018ab094240, Zm00018ab135310, Zm00018ab144660, Zm00018ab188070, Zm00018ab188690, Zm00018ab196550, Zm00018ab199150, Zm00018ab208640, Zm00018ab217970, Zm00018ab238450, Zm00018ab239810, Zm00018ab252790, Zm00018ab253320, Zm00018ab357470, Zm00018ab442890, Zm00018ab442910, Zm00018ab448410, Zm00018ab448430, Zm00018ab449130
14. D-glucopyranose + ATP => D-glucopyranose 6-phosphate + ADP + H+ (EC 2.7.1.1, 2.7.1.2)
   enzyme: hexokinase, encoded by Zm00018ab078910, Zm00018ab124810, Zm00018ab146100, Zm00018ab158690, Zm00018ab159600, Zm00018ab297200, Zm00018ab298790, Zm00018ab307580, Zm00018ab371080, Zm00018ab381030, Zm00018ab400840, Zm00018ab447960
15. β-D-fructofuranose + ATP => H+ + β-D-fructofuranose 6-phosphate + ADP (EC 2.7.1.4)
   enzyme: fructokinase, encoded by Zm00018ab052610, Zm00018ab085930, Zm00018ab099980, Zm00018ab149570, Zm00018ab152380, Zm00018ab242220, Zm00018ab248730, Zm00018ab272150, Zm00018ab365310, Zm00018ab383520, Zm00018ab389850
   follows step 13

Genes (117): Zm00018ab069790, Zm00018ab163160, Zm00018ab184490, Zm00018ab214910, Zm00018ab310450, Zm00018ab324690, Zm00018ab434640, Zm00018ab236060, Zm00018ab241160, Zm00018ab286170, Zm00018ab061640, Zm00018ab103510, Zm00018ab330810, Zm00018ab057230, Zm00018ab125760, Zm00018ab165060, Zm00018ab224810, Zm00018ab320630, Zm00018ab323560, Zm00018ab383890, Zm00018ab012700, Zm00018ab045410, Zm00018ab058560, Zm00018ab076990, Zm00018ab100050, Zm00018ab164360, Zm00018ab182920, Zm00018ab193380, Zm00018ab236030, Zm00018ab292740, Zm00018ab311090, Zm00018ab318380, Zm00018ab365720, Zm00018ab446350, Zm00018ab446360, Zm00018ab008800, Zm00018ab072160, Zm00018ab161350, Zm00018ab199270, Zm00018ab202180, Zm00018ab231610, Zm00018ab264590, Zm00018ab293480, Zm00018ab371390, Zm00018ab394020, Zm00018ab433110, Zm00018ab435790, Zm00018ab452430, Zm00018ab088440, Zm00018ab103740, Zm00018ab180640, Zm00018ab187170, Zm00018ab284760, Zm00018ab301090, Zm00018ab331070, Zm00018ab340910, Zm00018ab353520, Zm00018ab435560, Zm00018ab440130, Zm00018ab000070, Zm00018ab319930, Zm00018ab396070, Zm00018ab086250, Zm00018ab237510, Zm00018ab252550, Zm00018ab283460, Zm00018ab285290, Zm00018ab285300, Zm00018ab375560, Zm00018ab389780, Zm00018ab015840, Zm00018ab069330, Zm00018ab069340, Zm00018ab077440, Zm00018ab085830, Zm00018ab094240, Zm00018ab135310, Zm00018ab144660, Zm00018ab188070, Zm00018ab188690, Zm00018ab196550, Zm00018ab199150, Zm00018ab208640, Zm00018ab217970, Zm00018ab238450, Zm00018ab239810, Zm00018ab252790, Zm00018ab253320, Zm00018ab357470, Zm00018ab442890, Zm00018ab442910, Zm00018ab448410, Zm00018ab448430, Zm00018ab449130, Zm00018ab078910, Zm00018ab124810, Zm00018ab146100, Zm00018ab158690, Zm00018ab159600, Zm00018ab297200, Zm00018ab298790, Zm00018ab307580, Zm00018ab371080, Zm00018ab381030, Zm00018ab400840, Zm00018ab447960, Zm00018ab052610, Zm00018ab085930, Zm00018ab099980, Zm00018ab149570, Zm00018ab152380, Zm00018ab242220, Zm00018ab248730, Zm00018ab272150, Zm00018ab365310, Zm00018ab383520, Zm00018ab389850

Pathway name: superpathway of sucrose and starch metabolism I (non-photosynthetic tissue)

Identifier: PWYQT-4466
Sub-pathways: starch biosynthesis; sucrose degradation III (sucrose invertase)
Evidence in the reference record: computational
